# Mycoplasmopsis bovis PG45.10

Carbohydrate-active enzymes of this genome, by CAZy family (locus or protein name [GenBank protein]).
Taxonomy ID: 28903
Lineage: cellular organisms; Bacteria; Bacillati; Mycoplasmatota; Mycoplasmoidales; Metamycoplasmataceae; Mycoplasmopsis
GlycosylTransferases (GT) in 3 proteins

GT2
  HYE50_01950 [WHL47613.1]
  HYE50_00310 [WHL47992.1]
  HYE50_01650 [WHL47563.1]